Cyanoamino acid metabolism - Podospora pseudoanserina
KEGG pathway ppsa00460
Organism: Podospora pseudoanserina (Eukaryotes > Fungi > Ascomycetes > Sordariomycetes)
Projected from a reference pathway through KEGG orthologs, so not all of it need apply to this organism.
Class: Metabolism > Metabolism of other amino acids

[Reactions]
- Formamide => Ammonia. Formamide + H2O <=> Formate + Ammonia (R00524, EC 3.5.1.49). Catalysed by formamidase: QC764_506160.
- alpha-Aminopropiononitrile => Alanine. alpha-Aminopropiononitrile + 2 H2O <=> Alanine + Ammonia (R03542, EC 3.5.5.1). Catalysed by nitrilase: QC764_305180, QC764_309820.
- gamma-Amino-gamma-cyanobutanoate => Glutamate. gamma-Amino-gamma-cyanobutanoate + 2 H2O <=> Glutamate + Ammonia (R01887, EC 3.5.5.1). Catalysed by nitrilase: QC764_305180, QC764_309820.
- L-Asparagine => L-Aspartate. L-Asparagine + H2O <=> L-Aspartate + Ammonia (R00485, EC 3.5.1.1). Catalysed by L-asparaginase: QC764_123350, QC764_405810.
- 3-Cyano-L-alanine => gamma-Glutamyl-beta-cyanoalanine. 3-Cyano-L-alanine + L-Glutamate <=> gamma-Glutamyl-beta-cyanoalanine + H2O (R03970, EC 2.3.2.2). Catalysed by gamma-glutamyltranspeptidase / glutathione hydrolase: QC764_210670, QC764_307450.
- 3-Aminopropiononitrile => gamma-Glutamyl-beta-aminopropiononitrile. 3-Aminopropiononitrile + L-Glutamate <=> gamma-Glutamyl-beta-aminopropiononitrile + H2O (R03971, EC 2.3.2.2). Catalysed by gamma-glutamyltranspeptidase / glutathione hydrolase: QC764_210670, QC764_307450.
- Dhurrin => (S)-4-Hydroxymandelonitrile. Dhurrin + H2O <=> (S)-4-Hydroxymandelonitrile + beta-D-Glucose (R10035, EC 3.2.1.21). Catalysed by beta-glucosidase: QC764_710520; beta-glucosidase: QC764_610960, BGL4_2 (QC764_703190), QC764_108840, QC764_209330, QC764_210270, CEL3A (QC764_300590), QC764_403750, BGL4_1 (QC764_509310).
- Glycine <=> L-Serine. 5,10-Methylenetetrahydrofolate + Glycine + H2O <=> Tetrahydrofolate + L-Serine (R00945, EC 2.1.2.1). Catalysed by glycine hydroxymethyltransferase: CBS2 (QC764_400660), SHM2 (QC764_508990).
- Prunasin => Mandelonitrile. Prunasin + H2O <=> Mandelonitrile + D-Glucose (R02558, EC 3.2.1.21). Catalysed by beta-glucosidase: QC764_710520; beta-glucosidase: QC764_610960, BGL4_2, QC764_108840, QC764_209330, QC764_210270, CEL3A, QC764_403750, BGL4_1.
- Amygdalin => Prunasin. Prunasin + D-Glucose <=> Amygdalin + H2O (R02985, EC 3.2.1.21). Catalysed by beta-glucosidase: QC764_710520; beta-glucosidase: QC764_610960, BGL4_2, QC764_108840, QC764_209330, QC764_210270, CEL3A, QC764_403750, BGL4_1.
- Lotaustralin => (2R)-2-Hydroxy-2-methylbutanenitrile. Lotaustralin + H2O <=> (2R)-2-Hydroxy-2-methylbutanenitrile + beta-D-Glucose (R10039, EC 3.2.1.21). Catalysed by beta-glucosidase: QC764_710520; beta-glucosidase: QC764_610960, BGL4_2, QC764_108840, QC764_209330, QC764_210270, CEL3A, QC764_403750, BGL4_1.
- Linamarin => Acetone cyanohydrin. Linamarin + H2O <=> Acetone cyanohydrin + beta-D-Glucose (R10040, EC 3.2.1.21). Catalysed by beta-glucosidase: QC764_710520; beta-glucosidase: QC764_610960, BGL4_2, QC764_108840, QC764_209330, QC764_210270, CEL3A, QC764_403750, BGL4_1.
